Organism: Phyllostomus discolor. Proteins placed by automatic annotation (unreviewed entries).

Member: leukotriene-A4 hydrolase (EC 3.3.2.6). Genes: LTA4H (A0A6J2N7U7)
  leukotriene A4 + H2O = leukotriene B4 [RHEA:22324]

Pathway: leukotriene B4 biosynthesis (lipid metabolism) in Phyllostomus discolor.
